Pyruvate metabolism - Bifidobacterium choerinum
KEGG pathway bcho00620
Organism: Bifidobacterium choerinum (Prokaryotes > Bacteria > Actinomycetota > Bifidobacterium)
Genes are placed on KEGG's reference pathway by orthology. The organism may not use every step.
Class: Metabolism > Carbohydrate metabolism

Phosphate acetyltransferase-acetate kinase pathway, acetyl-CoA => acetate (module M00579, complete in this genome):
1. Acetyl-CoA <=> Acetyl phosphate. Acetyl-CoA + Orthophosphate <=> CoA + Acetyl phosphate (R00230, EC 2.3.1.8). Catalysed by phosphate acetyltransferase: BcFMB_06540.
2. Acetyl phosphate <=> Acetate. ATP + Acetate <=> ADP + Acetyl phosphate (R00315, EC 2.7.2.1). Catalysed by acetate kinase: BcFMB_06535.

Further reactions:
Enzyme N6-(dihydrolipoyl)lysine <=> Enzyme N6-(lipoyl)lysine. Enzyme N6-(dihydrolipoyl)lysine + NAD+ <=> Enzyme N6-(lipoyl)lysine + NADH + H+ (R07618, EC 1.8.1.4). Catalysed by dihydrolipoyl dehydrogenase: BcFMB_05900.
Phosphoenolpyruvate => Oxaloacetate. Orthophosphate + Oxaloacetate <=> H2O + Phosphoenolpyruvate + CO2 (R00345, EC 4.1.1.31). Catalysed by phosphoenolpyruvate carboxylase: BcFMB_02700.
Phosphoenolpyruvate => Pyruvate. ATP + Pyruvate <=> ADP + Phosphoenolpyruvate (R00200, EC 2.7.1.40). Catalysed by pyruvate kinase: BcFMB_07875.
Acetyl-CoA + Formate <=> Pyruvate. Acetyl-CoA + Formate <=> CoA + Pyruvate (R00212, EC 2.3.1.54). Catalysed by formate C-acetyltransferase: BcFMB_08385.
Acetyl-CoA => Malonyl-CoA. ATP + Acetyl-CoA + HCO3- <=> ADP + Orthophosphate + Malonyl-CoA (R00742, EC 6.4.1.2). Catalysed by acetyl-CoA/propionyl-CoA/long-chain acyl-CoA carboxylase, biotin carboxylase, biotin carboxyl carrier protein: BcFMB_03950.
Acetyl-CoA => alpha-Isopropylmalate. alpha-Isopropylmalate + CoA <=> Acetyl-CoA + 3-Methyl-2-oxobutanoic acid + H2O (R01213, EC 2.3.3.13). Catalysed by 2-isopropylmalate synthase: BcFMB_03430.
Phosphoenolpyruvate => Pyruvate. Nucleoside triphosphate + Pyruvate <=> NDP + Phosphoenolpyruvate (R02320, EC 2.7.1.40). Catalysed by pyruvate kinase: BcFMB_07875.
(S)-Lactate <=> Pyruvate. (S)-Lactate + NAD+ <=> Pyruvate + NADH + H+ (R00703, EC 1.1.1.27). Catalysed by L-lactate dehydrogenase: BcFMB_03985, BcFMB_00200.
Acetaldehyde <=> Acetyl-CoA. Acetaldehyde + CoA + NAD+ <=> Acetyl-CoA + NADH + H+ (R00228, EC 1.2.1.10). Catalysed by acetaldehyde dehydrogenase / alcohol dehydrogenase: BcFMB_04340.
Ethanol <=> Acetaldehyde. Ethanol + NAD+ <=> Acetaldehyde + NADH + H+ (R00754, EC 1.1.1.1). Catalysed by acetaldehyde dehydrogenase / alcohol dehydrogenase: BcFMB_04340.

Modules complete in this genome:
Phosphate acetyltransferase-acetate kinase pathway, acetyl-CoA => acetate (M00579)
